One subsystem of 2029117.3 (emmamglass/ProbioticsAndWomensHealth), a genome-scale metabolic model of Vandammella animalimorsus: 8 reactions and 22 genes.
The model file names no subsystems; reactions are grouped by the subsystem or pathway that their identifiers have in BiGG, VMH, KEGG or MetaCyc, so a group may be only a fragment of its pathway.
Identifiers like myv:G155_13275 are KEGG genes, often of other species, which seem to stand in for this genome's matching genes.

1. Hydrogen selenide:NADP+ oxidoreductase, EC 1.8.1.-, 1.8.1.9
   Selenite + 3 NADPH + 4 H+ <=> Selenide + 3 H2O + 3 NADP  (cytosol)
   Genes: myv:G155_13275 or ipo:Ilyop_2474 or aon:DEH84_12805 or miu:ABE85_23390 or sphi:TS85_22365 or git:C6V83_10585 or acid:CBP33_08985 or mhad:B586_16720 or kol:Kole_0306

2. Selenide,Water Dikinase, EC 2.7.9.3
   H2O + ATP + Selenide <=> Phosphate + AMP + H+ + Selenophosphate  (cytosol)
   Genes: ctes:O987_16695

3. Selenocysteine synthase, EC 2.9.1.1
   Selenophosphate + L-Seryl-tRNA(Sec) <=> L-Selenocysteinyl-tRNA(Sec) + Phosphate + 2 H+  (cytosol)
   Genes: melm:C7H73_04980

4. methaneselenol:NADP+ oxidoreductase, EC 1.8.1.9
   Methylselenic acid + 2 NADPH + 3 H+ <=> Methaneselenol + 2 H2O + 2 NADP  (cytosol)
   Genes: myv:G155_13275 or ipo:Ilyop_2474 or aon:DEH84_12805 or miu:ABE85_23390 or sphi:TS85_22365 or git:C6V83_10585 or acid:CBP33_08985 or mhad:B586_16720 or kol:Kole_0306

5. Selenomethionine methanethiol-lyase (deaminating), EC 4.4.1.1, 4.4.1.11
   Selenomethionine + H2O <=> Methaneselenol + NH3 + 2-Oxobutyrate  (cytosol)
   Genes: cbi:CLJ_B0032

6. ATP:selenate adenylyltransferase, EC 2.7.7.4
   Selenate + ATP <=> PPi + Adenylylselenate  (cytosol)
   Genes: aot:AcetOri_orf00361 or brr:C1N80_09495 or sno:Snov_3279 or aol:S58_11700 or actp:B6G06_02445 or rpt:Rpal_0824

7. Selenocystathionine L-homocysteine-lyase (deaminating), EC 4.4.1.8
   Selenocystathionine + H2O <=> NH3 + Pyruvate + Selenohomocysteine  (cytosol)
   Genes: mela:C6568_01465

8. 5-methyltetrahydropteroyltri-L-glutamate:L-selenohomocysteine Se-methyltransferase, EC 2.1.1.13, 2.1.1.14
   5-Methyltetrahydropteroyltri-L-glutamate + Selenohomocysteine <=> Tetrahydropteroyltri-L-glutamate + Selenomethionine  (cytosol)
   Genes: daa:AKL17_2636 or ack:C380_01075 or dac:Daci_0169

Genes: myv:G155_13275, ipo:Ilyop_2474, aon:DEH84_12805, miu:ABE85_23390, sphi:TS85_22365, git:C6V83_10585, acid:CBP33_08985, mhad:B586_16720, kol:Kole_0306, aot:AcetOri_orf00361, brr:C1N80_09495, sno:Snov_3279, aol:S58_11700, actp:B6G06_02445, rpt:Rpal_0824, melm:C7H73_04980, ctes:O987_16695, daa:AKL17_2636, ack:C380_01075, dac:Daci_0169, cbi:CLJ_B0032, mela:C6568_01465

Subsystem: Selenocompound metabolism